Organism: Bacillus timonensis. Proteins placed by automatic annotation (unreviewed entries).

Member: protein-tyrosine-phosphatase (EC 3.1.3.48). Genes: E1I69_22150 (A0A4S3PJA6)
  O-phospho-L-tyrosyl-[protein] + H2O = L-tyrosyl-[protein] + phosphate [RHEA:10684]

Pathway: capsule polysaccharide biosynthesis (capsule biogenesis) in Bacillus timonensis.
